Pathway: Aminoacyl-tRNA biosynthesis - Nanobdella aerobiophila
KEGG pathway naer00970
Organism: Nanobdella aerobiophila (Prokaryotes > Archaea > Nanobdellota > Nanobdella)
Genes are placed on KEGG's reference pathway by orthology. The organism may not use every step.
Only part of this genome's gene assignments is listed here.
Class: Genetic Information Processing > Translation

## Reactions
- L-Tyrosine => L-Tyrosyl-tRNA(Tyr). ATP + L-Tyrosine + tRNA(Tyr) <=> AMP + Diphosphate + L-Tyrosyl-tRNA(Tyr) (R02918, EC 6.1.1.1). Catalysed by tyrosyl-tRNA synthetase: MJ1_0201.
- L-Asparagine => L-Asparaginyl-tRNA(Asn). ATP + L-Asparagine + tRNA(Asn) <=> AMP + Diphosphate + L-Asparaginyl-tRNA(Asn) (R03648, EC 6.1.1.22). Catalysed by asparaginyl-tRNA synthetase: MJ1_0167.
- L-Cysteine => L-Cysteinyl-tRNA(Cys). ATP + L-Cysteine + tRNA(Cys) <=> AMP + Diphosphate + L-Cysteinyl-tRNA(Cys) (R03650, EC 6.1.1.16). Catalysed by cysteinyl-tRNA synthetase: MJ1_0480.
- Glutaminyl-tRNA => L-Glutamyl-tRNA(Gln). Glutaminyl-tRNA + L-Glutamate + Orthophosphate + ADP <=> L-Glutamyl-tRNA(Gln) + L-Glutamine + ATP + H2O (R03905, EC 6.3.5.7). Catalysed by glutamyl-tRNA(Gln) amidotransferase subunit D: MJ1_0626.
- L-Histidine => L-Histidyl-tRNA(His). ATP + L-Histidine + tRNA(His) <=> AMP + Diphosphate + L-Histidyl-tRNA(His) (R03655, EC 6.1.1.21). Catalysed by histidyl-tRNA synthetase: MJ1_0753.
- L-Lysine => L-Lysyl-tRNA. ATP + L-Lysine + tRNA(Lys) <=> AMP + Diphosphate + L-Lysyl-tRNA (R03658, EC 6.1.1.6). Catalysed by lysyl-tRNA synthetase, class II: MJ1_0271.
- L-Serine => L-Seryl-tRNA(Ser). ATP + L-Serine + tRNA(Ser) <=> AMP + Diphosphate + L-Seryl-tRNA(Ser) (R03662, EC 6.1.1.11). Catalysed by seryl-tRNA synthetase: MJ1_0340.
- L-Threonine => L-Threonyl-tRNA(Thr). ATP + L-Threonine + tRNA(Thr) <=> AMP + Diphosphate + L-Threonyl-tRNA(Thr) (R03663, EC 6.1.1.3). Catalysed by threonyl-tRNA synthetase: MJ1_0445.
- L-Tryptophan => L-Tryptophanyl-tRNA(Trp). ATP + L-Tryptophan + tRNA(Trp) <=> AMP + Diphosphate + L-Tryptophanyl-tRNA(Trp) (R03664, EC 6.1.1.2). Catalysed by tryptophanyl-tRNA synthetase: MJ1_0676.
- L-Valine => L-Valyl-tRNA(Val). ATP + L-Valine + tRNA(Val) <=> AMP + Diphosphate + L-Valyl-tRNA(Val) (R03665, EC 6.1.1.9). Catalysed by valyl-tRNA synthetase: MJ1_0550.
- L-Aspartate => L-Aspartyl-tRNA(Asp). tRNA(Asp) + L-Aspartate + ATP <=> L-Aspartyl-tRNA(Asp) + Diphosphate + AMP (R05577, EC 6.1.1.12). Catalysed by aspartyl-tRNA synthetase: MJ1_0216.
- L-Glutamate => L-Glutamyl-tRNA(Glu). tRNA(Glu) + L-Glutamate + ATP <=> L-Glutamyl-tRNA(Glu) + Diphosphate + AMP (R05578, EC 6.1.1.17). Catalysed by glutamyl-tRNA synthetase: MJ1_0648.
- L-Serine => L-Seryl-tRNA(Sec). ATP + L-Serine + tRNA(Sec) <=> AMP + Diphosphate + L-Seryl-tRNA(Sec) (R08218, EC 6.1.1.11). Catalysed by seryl-tRNA synthetase: MJ1_0340.

## Other genes on the map
- MJ1_0415: tRNA Asn [K14220]
- MJ1_0339: tRNA Cys [K14222]
- MJ1_0280: tRNA Ile [K14227]
- MJ1_0303: tRNA Phe [K14231]
- MJ1_0027: tRNA Trp [K14235]
